Lipoprotein biosynthesis (diacylglyceryl transfer) in Fervidobacterium pennivorans DSM 9078

Class: Protein modification. Proteins placed by automatic annotation (unreviewed entries).

Member: phosphatidylglycerol--prolipoprotein diacylglyceryl transferase (EC 2.5.1.145). Genes: lgt (Ferpe_1334, H9UD18)
  L-cysteinyl-[prolipoprotein] + a 1,2-diacyl-sn-glycero-3-phospho-(1'-sn-glycerol) = an S-1,2-diacyl-sn-glyceryl-L-cysteinyl-[prolipoprotein] + sn-glycerol 1-phosphate + H(+) [RHEA:56712]
